Organism: Acrocarpospora macrocephala. Proteins placed by automatic annotation (unreviewed entries).

Sub-pathway: L-serine from 3-phospho-D-glycerate
Step 1 of 3: phosphoglycerate dehydrogenase (EC 1.1.1.95); 2-oxoglutarate reductase (EC 1.1.1.399). Genes: Amac_045380 (A0A5M3WUI6)
  (2R)-3-phosphoglycerate + NAD(+) = 3-phosphooxypyruvate + NADH + H(+) [RHEA:12641]
  (R)-2-hydroxyglutarate + NAD(+) = 2-oxoglutarate + NADH + H(+) [RHEA:49612]
Step 2 of 3: phosphoserine transaminase (EC 2.6.1.52). Genes: serC (Amac_082640, A0A5M3WYT5)
  O-phospho-L-serine + 2-oxoglutarate = 3-phosphooxypyruvate + L-glutamate [RHEA:14329]
  4-(phosphooxy)-L-threonine + 2-oxoglutarate = (R)-3-hydroxy-2-oxo-4-phosphooxybutanoate + L-glutamate [RHEA:16573]
Step 3 of 3: phosphoserine phosphatase (EC 3.1.3.3). Genes: Amac_018450 (A0A5M3WJ98)
  O-phospho-D-serine + H2O = D-serine + phosphate [RHEA:24873]
  O-phospho-L-serine + H2O = L-serine + phosphate [RHEA:21208]

Pathway: L-serine biosynthesis (amino-acid biosynthesis) in Acrocarpospora macrocephala.
